AGORA2 Parabacteroides johnsonii CL02T12C29: Geraniol degradation
Organism: Parabacteroides johnsonii CL02T12C29
3 reactions and 6 genes.
Reactions are grouped by the subsystem they have in other AGORA2 strains.

1. geranyl-diphosphate diphosphate-lyase [(3R)-linalool-forming]
   Geranyl diphosphate + H2O ⇌ (3R)-Linalool + Diphosphate  (cytoplasm)
   Genes: HMPREF1077_RS11880 or WP_008149824.1

2. geranial:NAD+ oxidoreductase
   H2O + NAD+ + trans-Citral ⇌ Geranic acid + 2 H+ + NADH  (cytoplasm)
   Genes: WP_008146330.1 or HMPREF1077_RS09200

3. 3-hydroxy-3-(4-methylpent-3-en-1-yl)glutaryl-CoA acetate-lyase
   3-Hydroxy-3-(4-methylpent-3-en-1-yl)glutaryl-CoA ⇌ 7-Methyl-3-oxo-6-octenoyl-CoA + Acetate  (cytoplasm)
   Genes: WP_008156179.1 or HMPREF1077_RS08390

Genes: HMPREF1077_RS11880, WP_008149824.1, WP_008146330.1, HMPREF1077_RS09200, WP_008156179.1, HMPREF1077_RS08390